Organism: Effusibacillus dendaii. Proteins placed by automatic annotation (unreviewed entries).

Sub-pathway: UMP from uracil
Step 1 of 1: uracil phosphoribosyltransferase (EC 2.4.2.9). Genes: upp (skT53_27000, A0A7I8DC94)
  UMP + diphosphate = 5-phospho-alpha-D-ribose 1-diphosphate + uracil [RHEA:13017]

Pathway: UMP biosynthesis via salvage pathway (pyrimidine metabolism) in Effusibacillus dendaii.
